Glyoxylate cycle in Deinococcus detaillensis

Class: Carbohydrate metabolism. Proteins placed by automatic annotation (unreviewed entries).

Sub-pathway: (S)-malate from isocitrate
Step 2 of 2: malate synthase (EC 2.3.3.9). Genes: aceB (FNU79_03265, A0A553V548)
  glyoxylate + acetyl-CoA + H2O = (S)-malate + CoA + H(+) [RHEA:18181]
